A KEGG organism pathway
Organism: Shewanella xiamenensis (Prokaryotes > Bacteria > other Gammaproteobacteria > Shewanella)
Genes are placed on KEGG's reference pathway by orthology. The organism may not use every step.

## Reaction sequence 1
1. D-Erythrose 4-phosphate <=> 4-Phospho-D-erythronate. D-Erythrose 4-phosphate + NAD+ + H2O <=> 4-Phospho-D-erythronate + NADH + H+ (R01825, EC 1.2.1.72). Catalysed by D-erythrose 4-phosphate dehydrogenase: epd (MKD32_16720).
2. 4-Phospho-D-erythronate <=> 2-Oxo-3-hydroxy-4-phosphobutanoate. 4-Phospho-D-erythronate + NAD+ <=> 2-Oxo-3-hydroxy-4-phosphobutanoate + NADH + H+ (R04210, EC 1.1.1.290). Catalysed by erythronate-4-phosphate dehydrogenase: MKD32_07455.
3. 2-Oxo-3-hydroxy-4-phosphobutanoate <=> O-Phospho-4-hydroxy-L-threonine. O-Phospho-4-hydroxy-L-threonine + 2-Oxoglutarate <=> 2-Oxo-3-hydroxy-4-phosphobutanoate + L-Glutamate (R05085, EC 2.6.1.52). Catalysed by phosphoserine aminotransferase: serC (MKD32_09840).
4. O-Phospho-4-hydroxy-L-threonine => 2-Amino-3-oxo-4-phosphonooxybutyrate. O-Phospho-4-hydroxy-L-threonine + NAD+ <=> 2-Amino-3-oxo-4-phosphonooxybutyrate + NADH + H+ (R05681, EC 1.1.1.262). Catalysed by 4-hydroxythreonine-4-phosphate dehydrogenase: pdxA (MKD32_04820).
5. 2-Amino-3-oxo-4-phosphonooxybutyrate => 3-Amino-2-oxopropyl phosphate. 2-Amino-3-oxo-4-phosphonooxybutyrate <=> 3-Amino-2-oxopropyl phosphate + CO2 (R07406, EC 1.1.1.262). Catalysed by 4-hydroxythreonine-4-phosphate dehydrogenase: pdxA.
6. 3-Amino-2-oxopropyl phosphate => Pyridoxine phosphate. 3-Amino-2-oxopropyl phosphate + 1-Deoxy-D-xylulose 5-phosphate <=> Pyridoxine phosphate + Orthophosphate + 2 H2O (R05838, EC 2.6.99.2). Catalysed by pyridoxine 5-phosphate synthase: pdxJ (MKD32_14825).
7. Pyridoxine phosphate => Pyridoxal phosphate. Pyridoxine phosphate + Oxygen <=> Hydrogen peroxide + Pyridoxal phosphate (R00278, EC 1.4.3.5). Catalysed by pyridoxamine 5'-phosphate oxidase: pdxH (MKD32_07910).

## Further reactions
O-Phospho-4-hydroxy-L-threonine => 4-Hydroxy-L-threonine. O-Phospho-4-hydroxy-L-threonine + H2O <=> 4-Hydroxy-L-threonine + Orthophosphate (R05086, EC 4.2.3.1). Catalysed by threonine synthase: thrC (MKD32_05705).
Pyridoxine <=> Pyridoxal. Pyridoxine + Oxygen <=> Pyridoxal + Hydrogen peroxide (R01711, EC 1.4.3.5). Catalysed by pyridoxamine 5'-phosphate oxidase: pdxH.
Pyridoxamine phosphate => Pyridoxal phosphate. Pyridoxamine phosphate + H2O + Oxygen <=> Pyridoxal phosphate + Ammonia + Hydrogen peroxide (R00277, EC 1.4.3.5). Catalysed by pyridoxamine 5'-phosphate oxidase: pdxH.
Pyridoxamine <=> Pyridoxal. Pyridoxamine + H2O + Oxygen <=> Pyridoxal + Ammonia + Hydrogen peroxide (R01710, EC 1.4.3.5). Catalysed by pyridoxamine 5'-phosphate oxidase: pdxH.

## Compounds on the reference map, across all species
Pyridoxal phosphate; L-Glutamine; D-Ribose 5-phosphate; D-Glyceraldehyde 3-phosphate; Succinate semialdehyde; Pyridoxal; Glycolaldehyde; D-Erythrose 4-phosphate; Pyridoxine; Pyridoxamine; Pyridoxine phosphate; Pyridoxamine phosphate; 4-Pyridoxate; 4-Pyridoxolactone; 2-(Acetamidomethylene)succinate; 3-Hydroxy-2-methylpyridine-5-carboxylate; 4-Phospho-D-erythronate; 2-(Hydroxymethyl)-4-oxobutanoate; 3-Hydroxy-2-methylpyridine-4,5-dicarboxylate; 2-(Hydroxymethyl)-3-(acetamidomethylene)succinate; 3-Hydroxy-4-hydroxymethyl-2-methylpyridine-5-carboxylate; 2-Methyl-3-hydroxy-5-formylpyridine-4-carboxylate; Isopyridoxal; 5-Pyridoxolactone; 2-Oxo-3-hydroxy-4-phosphobutanoate; O-Phospho-4-hydroxy-L-threonine; 4-Hydroxy-L-threonine; 2-Amino-3-oxo-4-phosphonooxybutyrate; 3-Amino-2-oxopropyl phosphate

This pathway is Vitamin B6 metabolism - Shewanella xiamenensis.
KEGG pathway sxm00750
Class: Metabolism > Metabolism of cofactors and vitamins

## Modules complete in this genome
Pyridoxal phosphate biosynthesis, erythrose-4P => pyridoxal-P (M00124)

## Related pathways
Glycolysis / Gluconeogenesis; Pentose phosphate pathway; Glyoxylate and dicarboxylate metabolism; Butanoate metabolism; Thiamine metabolism
